Organism: Ureibacillus thermophilus. Proteins placed by automatic annotation (unreviewed entries).

Sub-pathway: heme A from heme O
Step 1 of 1: heme a synthase (EC 1.17.99.9). Genes: ctaA (DKZ56_06420, A0A4P6UQH5)
  Fe(II)-heme o + 2 A + H2O = Fe(II)-heme a + 2 AH2 [RHEA:63388]

Pathway: heme A biosynthesis (porphyrin-containing compound metabolism) in Ureibacillus thermophilus.
